superpathway of chorismate metabolism in Paraburkholderia fungorum
Subsystem of Paraburkholderia_fungorum_MAG_05_testmultiplegenomes (TheMEMOLab/SalmonMicrobialGenomeAtlas_SMGA), a genome-scale metabolic model of Paraburkholderia fungorum. It holds 4 reactions and 5 genes.
The model file names no subsystems; reactions are grouped by the subsystem or pathway that their identifiers have in BiGG, VMH, KEGG or MetaCyc, so a group may be only a fragment of its pathway.

reaction | equation | compartment | EC | gene rule | PMID
R_rxn00299: GTP 7 8 8 9 dihydrolase | H2O + GTP → H+ + 2-Amino-4-hydroxy-6-(erythro-1,2,3-trihydroxypropyl)dihydropteridine triphosphate + Formate | cytosol | 3.5.4.16 | Paraburkholderia_fungorum_MAG_05__testmultiplegenomes.RAST.CDS.2213 or (Paraburkholderia_fungorum_MAG_05__testmultiplegenomes.RAST.CDS.1250 or Paraburkholderia_fungorum_MAG_05__testmultiplegenomes.RAST.CDS.6433) | -
R_rxn08333: 1 4 dihydroxy 2 naphthoate octaprenyltransferase | 1,4-Dihydroxy-2-naphthoate + All-trans-Octaprenyl diphosphate → Diphosphate + CO2 + 2-Demethylmenaquinol 8 | cytosol | 2.5.1.74 | unknown gene | -
R_rxn08353: 5 demethylubiquinone 8 methyltransferase | S-Adenosyl-L-methionine + 2-Octaprenyl-3-methyl-5-hydroxy-6-methoxy-1,4-benzoquinol ⇌ H+ + S-Adenosyl-L-homocysteine + Ubiquinol-8 | cytosol | 2.1.1.64 | Paraburkholderia_fungorum_MAG_05__testmultiplegenomes.RAST.CDS.4201 | -
R_rxn09039: 2 OCTAPRENYL METHOXY BENZOQ METH RXNc | S-Adenosyl-L-methionine + 2-Octaprenyl-6-methoxy-1,4-benzoquinol ⇌ H+ + S-Adenosyl-L-homocysteine + 2-Octaprenyl-3-methyl-6-methoxy- 1,4-benzoquinol | cytosol | 2.1.1.201 | Paraburkholderia_fungorum_MAG_05__testmultiplegenomes.RAST.CDS.4920 | -

Genes: Paraburkholderia_fungorum_MAG_05__testmultiplegenomes.RAST.CDS.2213, Paraburkholderia_fungorum_MAG_05__testmultiplegenomes.RAST.CDS.1250, Paraburkholderia_fungorum_MAG_05__testmultiplegenomes.RAST.CDS.6433, Paraburkholderia_fungorum_MAG_05__testmultiplegenomes.RAST.CDS.4201, Paraburkholderia_fungorum_MAG_05__testmultiplegenomes.RAST.CDS.4920